Organism: Flavobacterium crassostreae. Proteins placed by automatic annotation (unreviewed entries).

Sub-pathway: D-glyceraldehyde 3-phosphate and beta-D-fructose 6-phosphate from D-ribose 5-phosphate and D-xylulose 5-phosphate (non-oxidative stage)
Step 2 of 3: transaldolase (EC 2.2.1.2). Genes: tal (LPBF_09590, A0A1B9DYT5)
  D-sedoheptulose 7-phosphate + D-glyceraldehyde 3-phosphate = D-erythrose 4-phosphate + beta-D-fructose 6-phosphate [RHEA:17053]

Pathway: pentose phosphate pathway (carbohydrate degradation) in Flavobacterium crassostreae.
